Pathway: Other glycan degradation - Candida albicans
KEGG pathway cal00511
Organism: Candida albicans (Eukaryotes > Fungi > Ascomycetes > Pichiomycetes)
Derived from the reference map by orthology, which does not show that the pathway is active here.
Class: Metabolism > Glycan biosynthesis and metabolism

Genes
  HEX1 (CAALFM_C503610WA): Hex1p [K12373; EC 3.2.1.52]
  AMS1 (CAALFM_C402360WA): alpha-mannosidase [K01191; EC 3.2.1.24]
  CaO19.2838 (CAALFM_CR02800CA): hypothetical protein [K01192; EC 3.2.1.25]
